Serotonin biosynthesis in Copsychus sechellarum

Class: Aromatic compound metabolism. Proteins placed by automatic annotation (unreviewed entries).

Sub-pathway: serotonin from L-tryptophan
Step 1 of 2: tryptophan 5-monooxygenase (EC 1.14.16.4). Genes: Tph2 (COPSEC_R03160, A0A851V1M6), Tph1 (COPSEC_R08247, A0A851V332)
  (6R)-L-erythro-5,6,7,8-tetrahydrobiopterin + L-tryptophan + O2 = 5-hydroxy-L-tryptophan + (4aS,6R)-4a-hydroxy-L-erythro-5,6,7,8-tetrahydrobiopterin [RHEA:16709]
